Pyridoxine 5'-phosphate biosynthesis in Marmota monax

Class: Cofactor biosynthesis. Proteins placed by automatic annotation (unreviewed entries).

Sub-pathway: pyridoxine 5'-phosphate from D-erythrose 4-phosphate
Step 3 of 5: phosphoserine transaminase (EC 2.6.1.52). Genes: MONAX_5E013722 (A0A5E4B525)
  O-phospho-L-serine + 2-oxoglutarate = 3-phosphooxypyruvate + L-glutamate [RHEA:14329]
